A KEGG organism pathway
Organism: Antiquaquibacter oligotrophicus (Prokaryotes > Bacteria > Actinomycetota > Antiquaquibacter)
The steps and any description are KEGG's general ones. This genome's genes are matched to them by orthology.

[Interactions and regulation (reference wiring, genes placed by orthology)]
  Orthophosphate is linked to the complex of pstB + pstA + pstC + pstS/LH407_04820 [pstS] (relation type not given).
  Lipopolysaccharide is linked to the complex of LH407_10590 [wzt] + LH407_10595 [wzm] (relation type not given).
  Alkanesulfonate is linked to the complex of LH407_00155 [ssuB] + LH407_00165 [ssuC] + LH407_00160 [ssuA] (relation type not given).
  Spermidine/Putrescine is linked to the complex of LH407_02200 [potA] + LH407_02195 [potB] + LH407_02190 [potC] + LH407_02205 [potD] (relation type not given).
  Molybdate is linked to the complex of LH407_11220 [modC] + LH407_11215 [modB] + modA (relation type not given).
  L-Glutamate is linked to the complex of LH407_01555 [gluA] + LH407_01540 [gluD] + LH407_01545 [gluC] + LH407_01550 [gluB] (relation type not given).
  Maltose/Maltodextrin is linked to ugpC (relation type not given).
  Betaine/Choline/L-Proline is linked to the complex of LH407_13365 [opuA] + LH407_13370 [opuBD]/LH407_13375 [opuBD] + LH407_13380 [opuC] (relation type not given).
  Galactose oligosaccharide/Cyclomaltodextrin/Maltodextrin is linked to ugpC (relation type not given).
  L-Valine/L-Leucine/L-Isoleucine is linked to the complex of LH407_05315 [livF]/LH407_06835 [livF] + LH407_05310 [livG]/LH407_06830 [livG] + LH407_05305 [livM]/LH407_06845 [livM] + LH407_05300 [livH]/LH407_06840 [livH] + LH407_05320 [livK]/LH407_05325 [livK]/LH407_06815 [livK] (relation type not given).
  Melibiose/Raffinose/Isomaltotriose is linked to the complex of ugpC + LH407_08350 [msmG]/LH407_08410 [msmG] + LH407_08345 [msmF]/LH407_08415 [msmF] + LH407_08340 [msmE]/LH407_08420 [msmE] (relation type not given).
  Mannitol/D-Sorbitol is linked to ugpC (relation type not given).
  Sucrose/Maltose/alpha,alpha-Trehalose is linked to the complex of LH407_09500 [aglE] + ugpC + LH407_09510 [aglG] + LH407_09505 [aglF] (relation type not given).
  Oligopeptide is linked to the complex of LH407_03190 [oppF] + LH407_03195 [oppC] + LH407_03200 [oppB] + LH407_03205 [oppA] (relation type not given).
  Glutathione is linked to LH407_03185 [gsiB] (relation type not given).
  Cellobiose is linked to the complex of ugpC + LH407_08190 [cebG] + LH407_08195 [cebF] + LH407_08200 [cebE]/LH407_08205 [cebE] (relation type not given).
  alpha-1,5-L-Arabinobiose/alpha-1,5-L-Arabinotriose/alpha-1,5-L-Arabinotetraose is linked to ugpC (relation type not given).
  Chitobiose is linked to ugpC (relation type not given).
  Coelichelin/Fe-enterobactin is linked to the complex of LH407_07850 [fagD] + LH407_07845 [fepD] (relation type not given).
  D-Glucose/D-Mannose is linked to ugpC (relation type not given).
  Adenosine/Inosine/Uridine is linked to the complex of LH407_10370 [bmpA] + LH407_10385 [nupC] + LH407_10375 [nupA] + LH407_10380 [nupB] (relation type not given).
  AI-2/D-Ribose/D-Xylose is linked to the complex of LH407_07405 [rbsA]/LH407_09640 [rbsA] + LH407_07400 [rbsC]/LH407_09635 [rbsC] + LH407_07395 [rbsB]/LH407_09645 [rbsB]/LH407_09670 [rbsB] (relation type not given).
  D-Galactofuranose is linked to the complex of LH407_13210 [ytfQ] + LH407_13215 [ytfR]/LH407_13230 [ytfR] + LH407_13220 [ytfT]/LH407_13225 [ytfT] (relation type not given).
  Biotin is linked to LH407_12695 [ecfT] (relation type not given).

[Genes]
  LH407_00160: aliphatic sulfonate ABC transporter substrate-binding protein [K15553]
  LH407_00165: ABC transporter permease [K15554]
  LH407_00155: ABC transporter ATP-binding protein [K15555; EC 7.6.2.14]
  modA (LH407_11210): molybdate ABC transporter substrate-binding protein [K02020]
  LH407_11215: ABC transporter permease [K02018]
  LH407_11220: ATP-binding cassette domain-containing protein [K02017; EC 7.3.2.5]
  LH407_02205: spermidine/putrescine ABC transporter substrate-binding protein [K11069]
  LH407_02190: ABC transporter permease [K11070]
  LH407_02195: ABC transporter permease [K11071]
  LH407_02200: ABC transporter ATP-binding protein [K11072; EC 7.6.2.11]
  LH407_13380: ABC transporter substrate-binding protein [K05845]
  LH407_13370: ABC transporter permease [K05846]
  LH407_13375: ABC transporter permease [K05846]
  LH407_13365: ATP-binding cassette domain-containing protein [K05847; EC 7.6.2.9]
  ugpC (LH407_04580): sn-glycerol-3-phosphate ABC transporter ATP-binding protein UgpC [K10112; EC 7.5.2.-]
  LH407_08340: extracellular solute-binding protein [K10117]
  LH407_08420: extracellular solute-binding protein [K10117]
  LH407_08345: sugar ABC transporter permease [K10118]
  LH407_08415: sugar ABC transporter permease [K10118]
  LH407_08350: carbohydrate ABC transporter permease [K10119]
  LH407_08410: carbohydrate ABC transporter permease [K10119]
  LH407_09500: extracellular solute-binding protein [K10232]
  LH407_09505: sugar ABC transporter permease [K10233]
  LH407_09510: carbohydrate ABC transporter permease [K10234]
  LH407_08200: ABC transporter substrate-binding protein [K10240]
  LH407_08205: extracellular solute-binding protein [K10240]
  LH407_08195: sugar ABC transporter permease [K10241]
  LH407_08190: carbohydrate ABC transporter permease [K10242]
  LH407_09605: sugar-binding protein [K10546]
  LH407_09615: sugar ABC transporter permease [K10547]
  LH407_09610: ATP-binding cassette domain-containing protein [K10548; EC 7.5.2.-]
  LH407_10370: BMP family ABC transporter substrate-binding protein [K07335]
  LH407_10380: ABC transporter permease [K23535]
  LH407_10385: ABC transporter permease [K23536]
  LH407_10375: ABC transporter ATP-binding protein [K23537]
  LH407_07395: ABC transporter substrate-binding protein [K10439]
  LH407_09645: substrate-binding domain-containing protein [K10439]
  LH407_09670: substrate-binding domain-containing protein [K10439]
  LH407_07400: ABC transporter permease [K10440]
  LH407_09635: ABC transporter permease [K10440]
  LH407_07405: sugar ABC transporter ATP-binding protein [K10441; EC 7.5.2.7]
  LH407_09640: sugar ABC transporter ATP-binding protein [K10441; EC 7.5.2.7]
  LH407_13210: ABC transporter substrate-binding protein [K23508]
  LH407_13220: ABC transporter permease [K23509]
  LH407_13225: sugar ABC transporter permease YjfF [K23509]
  LH407_13215: sugar ABC transporter ATP-binding protein [K10820; EC 7.5.2.9]
  LH407_13230: sugar ABC transporter ATP-binding protein [K10820; EC 7.5.2.9]
  LH407_04820: phosphate ABC transporter substrate-binding protein PstS [K02040]
  pstS (LH407_04855): phosphate ABC transporter substrate-binding protein PstS [K02040]
  pstC (LH407_04825): phosphate ABC transporter permease subunit PstC [K02037]
  pstA (LH407_04830): phosphate ABC transporter permease PstA [K02038]
  pstB (LH407_04835): phosphate ABC transporter ATP-binding protein PstB [K02036; EC 7.3.2.1]
  LH407_01550: glutamate ABC transporter substrate-binding protein [K10005]
  LH407_01545: amino acid ABC transporter permease [K10006]
  LH407_01540: amino acid ABC transporter permease [K10007]
  LH407_01555: amino acid ABC transporter ATP-binding protein [K10008; EC 7.4.2.1]
  LH407_05320: ABC transporter substrate-binding protein [K01999]
  LH407_05325: ABC transporter substrate-binding protein [K01999]
  LH407_06815: ABC transporter substrate-binding protein [K01999]
  LH407_05300: branched-chain amino acid ABC transporter permease [K01997]
  LH407_06840: branched-chain amino acid ABC transporter permease [K01997]
  LH407_05305: branched-chain amino acid ABC transporter permease [K01998]
  LH407_06845: branched-chain amino acid ABC transporter permease [K01998]
  LH407_05310: ABC transporter ATP-binding protein [K01995]
  LH407_06830: ABC transporter ATP-binding protein [K01995]
  LH407_05315: ABC transporter ATP-binding protein [K01996]
  LH407_06835: ABC transporter ATP-binding protein [K01996]
  LH407_03205: ABC transporter substrate-binding protein [K15580]
  LH407_03200: ABC transporter permease [K15581]
  LH407_03195: ABC transporter permease [K15582]
  LH407_03190: ABC transporter ATP-binding protein [K10823]
  LH407_03185: ABC transporter family substrate-binding protein [K13889]
  LH407_07850: iron-siderophore ABC transporter substrate-binding protein [K25286]
  LH407_07845: iron ABC transporter permease [K23186]
  LH407_12695: energy-coupling factor transporter transmembrane protein EcfT [K16785]
  LH407_10595: ABC transporter permease [K09690]
  LH407_10590: ABC transporter ATP-binding protein [K09691; EC 7.5.2.14]
  ftsX (LH407_02685): permease-like cell division protein FtsX [K09811]
  ftsE (LH407_02690): cell division ATP-binding protein FtsE [K09812]
  cydC (LH407_09005): thiol reductant ABC exporter subunit CydC [K16014]
  LH407_12875: ATP-binding cassette domain-containing protein [K05685; EC 7.6.2.-]
  LH407_11385: ATP-binding cassette domain-containing protein [K18230]

Name of this pathway: ABC transporters - Antiquaquibacter oligotrophicus
KEGG pathway aog02010
Class: Environmental Information Processing > Membrane transport
